Coenzyme metabolism > phylloquinone biosynthesis > 1,4-dihydroxy-2-naphthoyl-CoA synthase (MenB/DHNS)
Cardamine hirsuta, MapMan bin assignment (PLAZA 5.0)

Identifier: 7.14.5
Parent bin: Coenzyme metabolism > phylloquinone biosynthesis

Genes assigned to this bin (1):
- CARHR052450
